Organism: Equus caballus. Proteins placed by automatic annotation (unreviewed entries).

Sub-pathway: L-alanine and anthranilate from L-kynurenine
Step 1 of 1: kynureninase (EC 3.7.1.3). Genes: KYNU (F7AMC0)
  3-hydroxy-L-kynurenine + H2O = 3-hydroxyanthranilate + L-alanine + H(+) [RHEA:25143]
  L-kynurenine + H2O = anthranilate + L-alanine + H(+) [RHEA:16813]

Sub-pathway: kynurenate from L-kynurenine
Step 1 of 2: kynurenine--oxoglutarate transaminase (EC 2.6.1.7); cysteine-S-conjugate beta-lyase (EC 4.4.1.13); kynurenine--glyoxylate transaminase (EC 2.6.1.63). Genes: KYAT3 (F6YDY1), K9KAC4
  L-kynurenine + 2-oxoglutarate = kynurenate + L-glutamate + H2O [RHEA:65560]
  an S-substituted L-cysteine + H2O = a thiol + pyruvate + NH4(+) [RHEA:18121]
  L-kynurenine + glyoxylate = kynurenate + glycine + H2O [RHEA:65896]
  3-hydroxy-L-kynurenine + glyoxylate = xanthurenate + glycine + H2O [RHEA:65900]

Pathway: L-kynurenine degradation (amino-acid degradation) in Equus caballus.
